Pyridoxal 5'-phosphate biosynthesis in Streptomyces palmae

Class: Cofactor biosynthesis. Proteins placed by automatic annotation (unreviewed entries).

Member: pyridoxal 5'-phosphate synthase (glutamine hydrolyzing) (EC 4.3.3.6). Genes: pdxS (E4099_21900, A0A4Z0GU45)
  aldehydo-D-ribose 5-phosphate + D-glyceraldehyde 3-phosphate + L-glutamine = pyridoxal 5'-phosphate + L-glutamate + phosphate + 3 H2O + H(+) [RHEA:31507]
Member: pyridoxal 5'-phosphate synthase (glutamine hydrolyzing) (EC 4.3.3.6); glutaminase (EC 3.5.1.2). Genes: pdxT (E4099_21895, A0A4Z0GW42)
  aldehydo-D-ribose 5-phosphate + D-glyceraldehyde 3-phosphate + L-glutamine = pyridoxal 5'-phosphate + L-glutamate + phosphate + 3 H2O + H(+) [RHEA:31507]
  L-glutamine + H2O = L-glutamate + NH4(+) [RHEA:15889]
